Organism: Zunongwangia mangrovi. Proteins placed by automatic annotation (unreviewed entries).

Member: aldose 1-epimerase (EC 5.1.3.3). Genes: SAMN04487907_103255 (A0A1I1IA58), SAMN04487907_10774 (A0A1I1LDY3), SAMN04487907_11335 (A0A1I1N9C7)
  alpha-D-glucose = beta-D-glucose [RHEA:10264]

Pathway: hexose metabolism (carbohydrate metabolism) in Zunongwangia mangrovi.
